# Photosynthesis > photophosphorylation > photosystem II > photosynthetic acclimation > non-photochemical quenching (NPQ) > qH-type antenna quenching > NPQ-regulatory lipocalin (LCNP)

Organism: Beta vulgaris
Source: MapMan bin assignment (PLAZA 5.0)

Genes assigned to this bin (1):
- EL10Ac4g09438

Identifier: 1.1.1.5.3.2.1
Parent bin: Photosynthesis > photophosphorylation > photosystem II > photosynthetic acclimation > non-photochemical quenching (NPQ) > qH-type antenna quenching
